Organism: Marinobacter nanhaiticus D15-8W. Proteins placed by automatic annotation (unreviewed entries).

Sub-pathway: phosphatidylethanolamine from CDP-diacylglycerol
Step 2 of 2: phosphatidylserine decarboxylase (EC 4.1.1.65). Genes: psd (J057_17905, N6VT23)
  a 1,2-diacyl-sn-glycero-3-phospho-L-serine + H(+) = a 1,2-diacyl-sn-glycero-3-phosphoethanolamine + CO2 [RHEA:20828]

Pathway: phosphatidylethanolamine biosynthesis (phospholipid metabolism) in Marinobacter nanhaiticus D15-8W.
